XMP biosynthesis via salvage pathway in Loktanella fryxellensis

Class: Purine metabolism. Proteins placed by automatic annotation (unreviewed entries).

Sub-pathway: XMP from xanthine
Step 1 of 1: xanthine phosphoribosyltransferase (EC 2.4.2.22); hypoxanthine phosphoribosyltransferase (EC 2.4.2.8). Genes: gpt (SAMN04488003_101206, A0A1H7YJN8)
  XMP + diphosphate = xanthine + 5-phospho-alpha-D-ribose 1-diphosphate [RHEA:10800]
  IMP + diphosphate = hypoxanthine + 5-phospho-alpha-D-ribose 1-diphosphate [RHEA:17973]
  GMP + diphosphate = guanine + 5-phospho-alpha-D-ribose 1-diphosphate [RHEA:25424]
